Pathway: Novobiocin biosynthesis - Pseudomonas alkylphenolica
KEGG pathway palk00401
Organism: Pseudomonas alkylphenolica (Prokaryotes > Bacteria > other Gammaproteobacteria > Pseudomonas)
Projected from a reference pathway through KEGG orthologs, so not all of it need apply to this organism.
Class: Metabolism > Biosynthesis of other secondary metabolites

## Reactions
  L-Tyrosine <=> 3-(4-Hydroxyphenyl)pyruvate. L-Tyrosine + 2-Oxoglutarate <=> 3-(4-Hydroxyphenyl)pyruvate + L-Glutamate (R00734, EC 2.6.1.1, 2.6.1.57, 2.6.1.9). Catalysed by aspartate aminotransferase: PSAKL28_38330; histidinol-phosphate aminotransferase: PSAKL28_42730; aromatic-amino-acid transaminase: PSAKL28_15060, PSAKL28_27750.
  Prephenate => 3-(4-Hydroxyphenyl)pyruvate. Prephenate + NAD+ <=> 3-(4-Hydroxyphenyl)pyruvate + CO2 + NADH + H+ (R01728, EC 1.3.1.12). Catalysed by cyclohexadieny/prephenate dehydrogenase / 3-phosphoshikimate 1-carboxyvinyltransferase: PSAKL28_13800.
